Organism: Aerococcus viridans. Proteins placed by automatic annotation (unreviewed entries).

Member: 3-oxoacyl-[acyl-carrier-protein] reductase (EC 1.1.1.100). Genes: fabG (CJ191_07560, A0A2N6UCN8)
  a (3R)-hydroxyacyl-[ACP] + NADP(+) = a 3-oxoacyl-[ACP] + NADPH + H(+) [RHEA:17397]
Member: beta-ketoacyl-[acyl-carrier-protein] synthase I (EC 2.3.1.41); beta-ketoacyl-[acyl-carrier-protein] synthase II (EC 2.3.1.179). Genes: fabF (CJ191_07555, A0A2N6UCM9)
  a fatty acyl-[ACP] + malonyl-[ACP] + H(+) = a 3-oxoacyl-[ACP] + holo-[ACP] + CO2 [RHEA:22836]
  (9Z)-hexadecenoyl-[ACP] + malonyl-[ACP] + H(+) = 3-oxo-(11Z)-octadecenoyl-[ACP] + holo-[ACP] + CO2 [RHEA:55040]
Other members. Genes: accB (CJ191_07550, A0A2N6UCJ2), acpP (CJ191_07575, A0A2N6UCM1), acpP (CJ191_01845, A0A2N6UFL6)

Pathway: fatty acid biosynthesis (lipid metabolism) in Aerococcus viridans.
